# Mismatch repair - Brevibacillus brevis
KEGG pathway bbe03430
Organism: Brevibacillus brevis (Prokaryotes > Bacteria > Bacilli > Brevibacillus)
Projected from a reference pathway through KEGG orthologs, so not all of it need apply to this organism.
Class: Genetic Information Processing > Replication and repair

DNA mismatch repair (MMR) is a highly conserved biological pathway that plays a key role in maintaining genomic stability. MMR corrects DNA mismatches generated during DNA replication, thereby preventing mutations from becoming permanent in dividing cells. MMR also suppresses homologous recombination and was recently shown to play a role in DNA damage signaling. Defects in MMR are associated with genome-wide instability, predisposition to certain types of cancer including HNPCC, resistance to certain chemotherapeutic agents, and abnormalities in meiosis and sterility in mammalian systems. The Escherichia coli MMR pathway has been extensively studied and is well characterized. In E. coli, the mismatch-activated MutS-MutL-ATP complex licenses MutH to incise the nearest unmethylated GATC sequence. UvrD and an exonuclease generate a gap. This gap is filled by pol III and DNA ligase. The GATC sites are then methylated by Dam. Several human MMR proteins have been identified based on their homology to E. coli MMR proteins. These include human homologs of MutS and MutL. Although E. coli MutS and MutL proteins are homodimers, human MutS and MutL homologs are heterodimers. The role of hemimethylated dGATC sites as a signal for strand discrimination is not conserved from E. coli to human. Human MMR is presumed to be nick-directed in vivo, and is thought to discriminate daughter and template strands using a strand-specific nick.

Genes:
- mutS (BBR47_33760): DNA mismatch repair protein MutS [K03555]
- mutSB (BBR47_16440): DNA mismatch repair protein [K07456]
- BBR47_39630: MutS2 family protein [K07456]
- mutL (BBR47_33750): DNA mismatch repair protein MutL [K03572]
- pcrA (BBR47_06850): ATP-dependent DNA helicase [K03657; EC 5.6.2.4]
- helD (BBR47_11530): probable DNA helicase involved in recombination [K03657; EC 5.6.2.4]
- BBR47_33040: conserved hypothetical protein [K03657; EC 5.6.2.4]
- BBR47_40220: putative ATP-dependent DNA helicase [K03657; EC 5.6.2.4]
- xseA (BBR47_23380): probable exodeoxyribonuclease VII large subunit [K03601; EC 3.1.11.6]
- xseB (BBR47_23390): probable exodeoxyribonuclease VII small subunit [K03602; EC 3.1.11.6]
- BBR47_18800: conserved hypothetical protein [K07462; EC 3.1.-.-]
- ssb (BBR47_59230): single-strand binding protein [K03111]
- dnaE (BBR47_13770): DNA polymerase III alpha subunit [K02337; EC 2.7.7.7]
- polC (BBR47_34380): DNA polymerase III alpha subunit [K03763; EC 2.7.7.7]
- dnaN (BBR47_00020): DNA polymerase III beta subunit [K02338; EC 2.7.7.7]
- dnaX (BBR47_00640): DNA polymerase III gamma and tau subunits [K02343; EC 2.7.7.7]
- yqeN (BBR47_20020): conserved hypothetical protein [K02340; EC 2.7.7.7]
- holB (BBR47_00780): DNA polymerase III delta' subunit [K02341; EC 2.7.7.7]
- BBR47_09030: hypothetical protein [K02342; EC 2.7.7.7]
- ligA (BBR47_06860): NAD-dependent DNA ligase [K01972; EC 6.5.1.2]
- BBR47_35630: putative methyltransferase [K06223; EC 2.1.1.72]
